Sucrose metabolism in Lachnospira pectinoschiza

Class: Glycan biosynthesis. Proteins placed by automatic annotation (unreviewed entries).

Other members. Genes: SAMN05216544_0705 (A0A1G9UC60)
